A KEGG organism pathway
Organism: Qipengyuania citrea (Prokaryotes > Bacteria > Alphaproteobacteria > Qipengyuania)
The steps and any description are KEGG's general ones. This genome's genes are matched to them by orthology.

[Reactions]
2,5-Dichloro-carboxymethylenebut-2-en-4-olide => 2,5-Dichloro-4-oxohex-2-enedioate. 2,5-Dichloro-carboxymethylenebut-2-en-4-olide + H2O <=> 2,5-Dichloro-4-oxohex-2-enedioate (R06835, EC 3.1.1.45). Catalysed by carboxymethylenebutenolidase: NCF85_12425, NCF85_14725.
cis-2-Chloro-4-carboxymethylenebut-2-en-1,4-olide => 2-Chloromaleylacetate. cis-2-Chloro-4-carboxymethylenebut-2-en-1,4-olide + H2O <=> 2-Chloromaleylacetate (R05511, EC 3.1.1.45). Catalysed by carboxymethylenebutenolidase: NCF85_12425, NCF85_14725.
trans-4-Carboxymethylenebut-2-en-4-olide => 2-Maleylacetate. trans-4-Carboxymethylenebut-2-en-4-olide + H2O <=> 2-Maleylacetate (R06838, EC 3.1.1.45). Catalysed by carboxymethylenebutenolidase: NCF85_12425, NCF85_14725.
cis-4-Carboxymethylenebut-2-en-4-olide => 2-Maleylacetate. cis-4-Carboxymethylenebut-2-en-4-olide + H2O <=> 2-Maleylacetate (R03893, EC 3.1.1.45). Catalysed by carboxymethylenebutenolidase: NCF85_12425, NCF85_14725.
Protoanemonin => cis-Acetylacrylate. Protoanemonin + H2O <=> cis-Acetylacrylate (R05510, EC 3.1.1.45). Catalysed by carboxymethylenebutenolidase: NCF85_12425, NCF85_14725.
2,3,5-Trichlorodienelactone => 2,3,5-Trichloromaleylacetate. 2,3,5-Trichlorodienelactone + H2O <=> 2,3,5-Trichloromaleylacetate (R09136, EC 3.1.1.45). Catalysed by carboxymethylenebutenolidase: NCF85_12425, NCF85_14725.

[Other genes on the map]
NCF85_00770: HAD-IA family hydrolase

The pathway described above: Chlorocyclohexane and chlorobenzene degradation - Qipengyuania citrea
KEGG pathway qci00361
Class: Metabolism > Xenobiotics biodegradation and metabolism
